L484_017885 targets
Morus notabilis, PlantRegMap

Method: promoter motif matches that lie in conserved elements or pass the FunTFBS conservation filter

Targets with a functional binding site (FunTFBS) (9):
hypothetical L484_002759 L484_006790 L484_016112 L484_017174 L484_021404 L484_021612 L484_024885 L484_027850

Targets with a motif in a conserved element (43):
L484_000799, L484_001655, L484_001975, L484_002317, L484_002654, L484_003411, L484_003693, L484_006005, L484_006501, L484_006530, L484_008068, L484_008304, L484_009056, L484_009539, L484_009763, L484_009879, L484_010675, L484_010903, L484_012010, L484_013515, L484_014134, L484_015710, L484_016511, L484_016754, L484_017725,
L484_019114, L484_019161, L484_019712, L484_019834, L484_020725, L484_022162, L484_022442, L484_022454, L484_022455, L484_023118, L484_023289, L484_023454, L484_024457, L484_024496, L484_024889, L484_025437, L484_026249, L484_026442
